AMP biosynthesis via salvage pathway in Thermoanaerobacterium thermosaccharolyticum DSM 571

Class: Purine metabolism. Proteins placed by automatic annotation (unreviewed entries).

Sub-pathway: AMP from ADP
Step 1 of 1: adenylate kinase (EC 2.7.4.3). Genes: adk (Tthe_0453, D9TRX5)
  AMP + ATP = 2 ADP [RHEA:12973]

Sub-pathway: AMP from adenine
Step 1 of 1: adenine phosphoribosyltransferase (EC 2.4.2.7). Genes: apt (Tthe_1551, D9TNU2)
  AMP + diphosphate = 5-phospho-alpha-D-ribose 1-diphosphate + adenine [RHEA:16609]
